Energy Metabolism in Clostridium uliginosum DSM 12992
Subsystem of EMBL GEMs Clostridium uliginosum DSM 12992, a genome-scale metabolic model of Clostridium uliginosum DSM 12992. It holds 6 reactions and 9 genes.
The model file names no subsystems; reactions are grouped by the subsystem or pathway that their identifiers have in BiGG, VMH, KEGG or MetaCyc, so a group may be only a fragment of its pathway.

- 2 Fe3+ [extracellular space] + Ubiquinol [cytosol] → 2 Fe2+ [extracellular space] + 2 H+ [extracellular space] + Ubiquinone [cytosol]. Quinon:iron(III) oxidoreductase, no gene assigned.
- FADH2 + 2 NAD+ + Ferredoxin (reduced form 4:2) ⇌ FAD + 2 NADH + Ferredoxin (oxidized form 4:2) in the cytosol. NAD:FAD oxidoreductase, encoded by WP_090088858.1 and WP_090091200.1.
- 3 H+ [cytosol] + NADH [cytosol] + Ubiquinone [cytosol] → NAD+ [cytosol] + 2 H+ [extracellular space] + Ubiquinol [cytosol]. NADH dehydrogenase, encoded by WP_090093320.1 or WP_090093322.1.
- FADH2 + Ubiquinone → FAD + Ubiquinol in the cytosol. Succinate dehydrogenase cytochrome b, encoded by WP_090087984.1.
- NADH + 2 Rubredoxin oxidized → H+ + NAD+ + 2 Rubredoxin reduced in the cytosol. Rubredoxin oxidoreductase, encoded by (WP_090092447.1 and WP_090092505.1) or (WP_090092447.1 and WP_090093754.1).
- 4 H+ + O2 + 4 Rubredoxin reduced → 2 H2O + 4 Rubredoxin oxidized in the cytosol. Rubredoxin oxygen reductase, encoded by (WP_090089032.1 and WP_090092505.1) or (WP_090089032.1 and WP_090093754.1).

Genes: WP_090088858.1, WP_090091200.1, WP_090093320.1, WP_090093322.1, WP_090092447.1, WP_090092505.1, WP_090093754.1, WP_090089032.1, WP_090087984.1